Lyases: carbon-nitrogen lyases (EC 4.3) in the metabolic network seed_Seed171101_1 of Streptococcus pneumoniae (strain ATCC BAA-255 / R6)

- L-threonine ammonia-lyase (2-oxobutanoate-forming) (rxn00737): L-threonine => 2-oxobutanoate + NH4(+) [cytoplasm]. Genes: peg.406. EC 4.3.1.19, 4.3.1.17
- L-Aspartate-4-semialdehyde hydro-lyase (adding pyruvate and cyclizing) (rxn01644): pyruvate + L-aspartate 4-semialdehyde => H(+) + (S)-2,3-dihydrodipicolinate + 2 H2O [cytoplasm]. Genes: peg.919. EC 4.3.3.7
- 2-(Nomega-L-arginino)succinate arginine-lyase (fumarate-forming) (rxn00802): H(+) + fumarate + L-arginine <=> Argininosuccinic acid [cytoplasm]. Genes: peg.103. EC 4.3.2.1
- Pyridoxal 5-phosphate synthase (rxn05144): D-glyceraldehyde 3-phosphate + D-ribulose 5-phosphate + L-glutamine => pyridoxal 5'-phosphate + H(+) + L-glutamate + phosphate + 3 H2O [cytoplasm]. Genes: peg.1320 and peg.1321. EC 4.3.3.6
- L-serine ammonia-lyase (rxn00165): L-serine => pyruvate + NH4(+) [cytoplasm]. Genes: peg.94 and peg.95. EC 4.3.1.17, 4.3.1.19
- 1-(5'-Phosphoribosyl)-5-amino-4-(N-succinocarboxamide)-imidazole AMP-lyase (rxn03136): 5-amino-1-(5-phospho-beta-D-ribosyl)imidazole-4-carboxamide + fumarate <=> (2S)-2-[5-amino-1-(5-phospho-beta-D-ribosyl)imidazole-4-carboxamido]succinate [cytoplasm]. Genes: peg.56. EC 4.3.2.2
- N6-(1,2-dicarboxyethyl)AMP AMP-lyase (fumarate-forming) (rxn00800): N6-(1,2-Dicarboxyethyl)-AMP <=> AMP + 4 H(+) + fumarate [cytoplasm]. Genes: peg.56. EC 4.3.2.2
- L-Aspartate ammonia-lyase (rxn00347): L-aspartate <=> NH4(+) + fumarate [cytoplasm]. EC 4.3.1.1
